Organism: Algibacter luteus HNIBRBA226, genome GCF_030344935.1 (Bacteroidota); 11 of 11 orthologous groups of one pathway present.

- PrsA, Phosphoribosylpyrophosphate synthetase (COG0462; EC 2.7.6.1): O5O44_RS00695 (WP_019386808.1, 313 aa), O5O44_RS14670 (WP_289194978.1, 297 aa)
- HisG, ATP phosphoribosyltransferase (COG0040; EC 2.4.2.17): O5O44_RS09485 (WP_289194135.1, 285 aa)
- HisI2, Phosphoribosyl-ATP pyrophosphohydrolase (COG0140; EC 3.6.1.31): O5O44_RS09450 (WP_289194129.1, 197 aa)
- HisI1, Phosphoribosyl-AMP cyclohydrolase (COG0139; EC 3.5.4.19): O5O44_RS09450 (WP_289194129.1, 197 aa)
- HisA, Phosphoribosylformimino-5-aminoimidazole carboxamide ribonucleotide (ProFAR) isomerase (COG0106; EC 5.3.1.16): O5O44_RS09460 (WP_289194130.1, 244 aa)
- HisF, Imidazole glycerol-phosphate, synthase subunit (COG0107; EC 4.3.2.10): O5O44_RS09455 (WP_019388617.1, 251 aa)
- HisH, Imidazole glycerol-phosphate synthase, glutamine amidotransferase subunit (COG0118; EC 4.3.2.10): O5O44_RS09465 (WP_289194131.1, 193 aa)
- HisB2, Imidazole glycerol-phosphate dehydratase (COG0131; EC 4.2.1.19): O5O44_RS09470 (WP_289194132.1, 378 aa)
- HisB1/GmhB, Histidinol phosphatase, HAD superfamily (COG0241; EC 3.1.3.15): O5O44_RS09470 (WP_289194132.1, 378 aa)
- HIS2, Histidinol phosphatase, PHP family (COG1387; EC 3.1.3.15): O5O44_RS10190 (WP_289194259.1, 562 aa)
- HisD, Histidinol dehydrogenase (COG0141; EC 1.1.1.23): O5O44_RS09480 (WP_289194134.1, 428 aa)

Pathway or system: Histidine biosynthesis.
